10 > 5 > 1 > 4
Solanum tuberosum, MapMan bin assignment (Mercator4 v7, UniTato)

Identifier: 10.5.1.4
Parent bin: Phytohormone action > ethylene > biosynthesis
Child terms with annotated genes: 10 > 5 > 1 > 4 > 1 (2)

10 > 5 > 1 > 4 > 1 (2):
Soltu.DM.01G033780, Soltu.DM.10G006300
